L-arginine biosynthesis in Amazona collaria

Class: Amino-acid biosynthesis. Proteins placed by automatic annotation (unreviewed entries).

Sub-pathway: L-arginine from L-ornithine and carbamoyl phosphate
Step 2 of 3: argininosuccinate synthase (EC 6.3.4.5). Genes: ENSACOG00000017044.1 (A0A8B9GHW8)
  L-citrulline + L-aspartate + ATP = 2-(N(omega)-L-arginino)succinate + AMP + diphosphate + H(+) [RHEA:10932]
